Malonyl-CoA biosynthesis in Halobacillus locisalis

Class: Lipid metabolism. Proteins placed by automatic annotation (unreviewed entries).

Sub-pathway: malonyl-CoA from acetyl-CoA
Step 1 of 1: biotin carboxylase (EC 6.3.4.14). Genes: accC (H0266_01895, A0A838CNP3)
  N(6)-biotinyl-L-lysyl-[protein] + hydrogencarbonate + ATP = N(6)-carboxybiotinyl-L-lysyl-[protein] + ADP + phosphate + H(+) [RHEA:13501]
Step 1 of 1: acetyl-CoA carboxytransferase (EC 2.1.3.15). Genes: accA (H0266_00395, A0A838CMQ2), accD (H0266_00390, A0A838CNC6)
  N(6)-carboxybiotinyl-L-lysyl-[protein] + acetyl-CoA = N(6)-biotinyl-L-lysyl-[protein] + malonyl-CoA [RHEA:54728]
